Organism: Glycine max
Source: MapMan bin assignment (MapMan store resource 533)

Genes assigned to this bin (3):
- glyma.02g284600
- HPPD (4-hydroxyphenylpyruvate dioxygenase)
- glyma.14g180200

MapMan bin: Redox homeostasis > tocopherol biosynthesis > 4-hydroxyphenylpyruvate dioxygenase (HPPD)
Identifier: 10.6.2
Parent bin: Redox homeostasis > tocopherol biosynthesis
